A KEGG organism pathway
Organism: Allostella vacuolata (Prokaryotes > Bacteria > Alphaproteobacteria > Allostella)
The steps and any description are KEGG's general ones. This genome's genes are matched to them by orthology.

[Reactions]
  L-Glutamate => 2-Oxoglutarate. L-Glutamate + NAD+ + H2O <=> 2-Oxoglutarate + Ammonia + NADH + H+ (R00243, EC 1.4.1.2). Catalysed by glutamate dehydrogenase: STVA_52440.
  Taurine => 5-L-Glutamyl-taurine. (5-L-Glutamyl)-peptide + Taurine <=> Peptide + 5-L-Glutamyl-taurine (R01687, EC 2.3.2.2). Catalysed by gamma-glutamyltranspeptidase / glutathione hydrolase: STVA_48320, STVA_20630, ggt_2 (STVA_06750), ggt_3 (STVA_13710), STVA_13880, ggt_4 (STVA_21290), ggt_7 (STVA_43110), ggt_1 (STVA_02860), ggt_5 (STVA_25110), STVA_10970, ggt_6 (STVA_40080), STVA_47560, STVA_40800.
  L-Alanine <=> Pyruvate. L-Alanine + NAD+ + H2O <=> Pyruvate + Ammonia + NADH + H+ (R00396, EC 1.4.1.1). Catalysed by alanine dehydrogenase: STVA_16500.

This pathway is Taurine and hypotaurine metabolism - Allostella vacuolata.
KEGG pathway svc00430
Class: Metabolism > Metabolism of other amino acids
